Glyoxylate and dicarboxylate metabolism in unclassified Clostridiales 5 (metagenomic species pangenome msp_0319)
Subsystem of Gut microbiome atlas model msp_0319, a genome-scale metabolic model of unclassified Clostridiales 5 (metagenomic species pangenome msp_0319). It holds 9 reactions.
The model file names no subsystems; reactions are grouped by the subsystem or pathway that their identifiers have in BiGG, VMH, KEGG or MetaCyc, so a group may be only a fragment of its pathway.

1. 4-Hydroxy-2-oxoglutarate glyoxylate-lyase (rxn00328), EC 4.1.3.16, 4.1.1.3, 4.1.2.14
   4-Hydroxy-2-oxoglutarate → Pyruvate + Glyoxalate  (cytosol)

2. Glycolate:NAD+ oxidoreductase (rxn00512), EC 1.1.1.26, 1.1.1.29
   NADH + Glyoxalate + H+ → NAD + Glycolate  (cytosol)

3. (S)-2-Hydroxy-acid:oxygen 2-oxidoreductase (rxn00333), EC 1.1.3.15
   O2 + Glycolate → H2O2 + Glyoxalate  (cytosol)

4. Formate:NAD+ oxidoreductase (rxn00371), EC 1.2.1.2
   NAD + Formate → NADH + CO2  (cytosol)

5. glycine synthase (rxn00908), EC 2.1.2.10
   NAD + Glycine + Tetrahydrofolate ⇌ NADH + CO2 + NH3 + 5-10-Methylenetetrahydrofolate  (cytosol)

6. 2-Phosphoglycolate phosphohydrolase (rxn00980), EC 3.1.3.18
   H2O + 2-Phosphoglycolate → Phosphate + H+ + Glycolate  (cytosol)

7. Glycol:NAD+ oxidoreductase (rxn01305), EC 1.1.1.77
   NAD + 1,2-Ethanediol ⇌ NADH + H+ + Glycolaldehyde  (cytosol)

8. glycolaldehyde:NAD+ oxidoreductase (rxn00979), EC 1.2.1.21
   H2O + NAD + Glycolaldehyde → NADH + 2 H+ + Glycolate  (cytosol)

9. L-Glutamate:ferredoxin oxidoreductase (transaminating) (rxn12822), EC 1.4.7.1
   2-Oxoglutarate + L-Glutamine + 2 H+ + 2 Reducedferredoxin → 2 L-Glutamate + 2 Oxidizedferredoxin  (cytosol)